Organism: Paraburkholderia tuberum. Proteins placed by automatic annotation (unreviewed entries).

Sub-pathway: acetyl-CoA from acetate
Step 1 of 2: acetate kinase (EC 2.7.2.1). Genes: ackA (SAMN05445850_5780, A0A1H1JWA5)
  acetate + ATP = acetyl phosphate + ADP [RHEA:11352]

Pathway: acetyl-CoA biosynthesis (metabolic intermediate biosynthesis) in Paraburkholderia tuberum.
